3 > 1 > 2 > 2
Solanum tuberosum, MapMan bin assignment (Mercator4 v7, UniTato)

Identifier: 3.1.2.2
Parent bin: 3 > 1 > 2

Genes assigned to this bin (3):
- Soltu.DM.10G024820
- Soltu.DM.09G004030
- Soltu.DM.07G027740
